Glycogen biosynthesis in Legionella wadsworthii

Class: Glycan biosynthesis. Proteins placed by automatic annotation (unreviewed entries).

Other members. Genes: glgB (NCTC11532_01832, A0A378LSB4)
